# Protein homeostasis > ubiquitin-proteasome system > ubiquitin-fold protein conjugation > MUB conjugation > ubiquitin-fold protein (MUB)

Organism: Carpinus fangiana
Source: MapMan bin assignment (PLAZA 5.0)

Genes assigned to this bin (2):
- Cfa015932
- Cfa018747

Identifier: 19.2.2.5.1
Parent bin: Protein homeostasis > ubiquitin-proteasome system > ubiquitin-fold protein conjugation > MUB conjugation
